# IgSF CAM signaling - Macaca nemestrina (pig-tailed macaque)
KEGG pathway mni04517
Organism: Macaca nemestrina (pig-tailed macaque) (Eukaryotes > Animals > Mammals > Primates)
Projected from a reference pathway through KEGG orthologs, so not all of it need apply to this organism.

Interactions and regulation (reference wiring, genes placed by orthology):
NRCAM binds NRCAM.
NRCAM activates the complex of NRP2 + PLXNA3 group (PLXNA3, PLXNA1, PLXNA4, PLXNA2), ANK2/ANK3, EZR and KCNQ2/KCNQ3.
ANK2/ANK3 binds SPTBN1 group (SPTBN1, SPTBN5, SPTBN4, SPTAN1, SPTBN2).
EZR binds ACTG1/ACTB/105474784 [ACTB_G1].
F11R binds F11R.
F11R activates AFDN, RAPGEF6/RAPGEF2, the complex of PARD3 + PARD6B/PARD6G/PARD6A + PRKCI and TJP1/TJP2.
RAPGEF6/RAPGEF2 activates RAP1A/RAP1B.
AFDN activates RAP1A/RAP1B.
NFASC binds NRCAM.
CNTN1/CNTN2 binds NRCAM.
GLDN binds NRCAM.
NTN1 binds DCC.
DCC activates PTK2, NCK1, PAK1 and PLCG1/PLCG2.
PTK2 activates FYN/SRC.
FYN/SRC activates RHOA.
PLCG1/PLCG2 activates D-myo-Inositol 1,4,5-trisphosphate.
PAK1 activates CDC42 and RAC1.
NCK1 activates CDC42 and RAC1.
NTN1 binds the complex of UNC5C group (UNC5C, UNC5B, UNC5D, UNC5A) + DCC.
The complex of UNC5C group + DCC activates PTPN11.
SRC activates the complex of UNC5C group + DCC by phosphorylation.
PTK2 activates the complex of UNC5C group + DCC by phosphorylation.
ITGA5/ITGB3 binds F11R.
ITGAL/ITGB2 binds F11R.
JAM2/JAM3 binds JAM2.
JAM2 activates the complex of PARD3 + PARD6B/PARD6G/PARD6A + PRKCI and TJP1/TJP2.
ITGA4/ITGB1 binds JAM2.
JAM2/JAM3 binds JAM3.
JAM3 activates the complex of PARD3 + PARD6B/PARD6G/PARD6A + PRKCI and TJP1/TJP2.
CXADR binds JAM3.
ITGAM/ITGB2 binds JAM3.
L1CAM binds L1CAM.
L1CAM activates KDR, FGFR1, the complex of NRP1 + PLXNA3 group, ANK2/ANK3, EZR and MAP2.
MAP2 binds TUBA3E group (TUBA3E, TUBA8, TUBA1C, TUBAL3, TUBB1, TUBB4B, TUBB6, TUBB4A, TUBB, 105465824 [TUBA], 105481257 [TUBA], 105492882 [TUBA], 105492883 [TUBA], 105466775 [TUBB], 105472008 [TUBB], 105487325 [TUBB], 105487326 [TUBB]).
CNTN1/CNTN2 binds L1CAM.
GLDN binds NFASC.
NFASC activates ANK2/ANK3, EZR and SCN8A.
SLIT1/SLIT2 binds ROBO1/ROBO2.
ROBO1/ROBO2 activates SRGAP1/SRGAP3/SRGAP2 and ABL1.
ROBO1/ROBO2 inhibits AKT3/AKT1/AKT2.
ABL1 inhibits CTNNB1 by phosphorylation.
CTNNB1 binds CDH2.
SRGAP1/SRGAP3/SRGAP2 inhibits CDC42 and RHOA.
AKT3/AKT1/AKT2 inhibits GSK3B by phosphorylation.
GSK3B inhibits CTNNB1 by phosphorylation.
ROBO3 activates ROBO1/ROBO2.
ITGAX/ITGB2 binds JAM3.
ITGA5/ITGB3 binds JAM3.
IGSF5 binds IGSF5.
IGSF5 activates MAGI1.
JAML/JAM3 binds CXADR.
CXADR activates TJP1, MPDZ, MAGI1 and RAPGEF6.
MAGI1 activates RAP1A/RAP1B.
RAPGEF6 activates RAP1A/RAP1B.
CXADR binds CXADR.
NRCAM binds NFASC.
The complex of CNTNAP1 + CNTN1 binds NFASC.
SLIT2 binds ROBO2.
ROBO2 inhibits NCK1.
ROBO2 activates SRGAP1/SRGAP3/SRGAP2.
SRGAP1/SRGAP3/SRGAP2 inhibits the complex of MYH9 group (MYH9, MYH11, MYH10, MYH14) + MYL12A group (MYL12A, MYL9, MYL6, MYL6B, 105482353 [MYL9], 105468423 [MYL6], 105469077 [MYL6], 105488760 [MYL6]).
NCK1 activates the complex of WASL + PAK4 group (PAK4, PAK6, PAK1, PAK2, PAK3, PAK5).
The complex of WASL + PAK4 group activates ACTG1/ACTB/105474784 [ACTB_G1].
NPHS1 activates NCK1.
ESAM binds ESAM.
ESAM activates MAGI1.
CLMP binds CLMP.
CLMP activates TJP1.
JAML binds JAML.
CXADR binds JAML.
CNTN1 binds CNTN1.
CNTN1 activates EPB41L2/EPB41L3/EPB41L1 and FYN.
EPB41L2/EPB41L3/EPB41L1 binds SPTAN1/SPTBN2.
NFASC binds CNTN1.
L1CAM binds CNTN1.
NRCAM binds CNTN1.
PTPRZ1 binds CNTN1.
CNTN2 binds CNTN2.
CNTN2 activates EPB41L2/EPB41L3/EPB41L1, KCNA1 group (KCNA1, KCNA2, KCNA4, KCNA6) and LYN.
CNTNAP1 activates CNTN1.
SLIT2 binds the complex of ROBO1 + ROBO4.
The complex of ROBO1 + ROBO4 activates UNC5C group, CDC42, PXN and GIT1.
UNC5C group inhibits KDR.
GIT1 inhibits ARF6.
ARF6 activates RAC1.
PXN inhibits ARF6.
CDC42 activates BAIAP2.
BAIAP2 indirectly activates ACTG1/ACTB/105474784 [ACTB_G1].
SLIT3 binds the complex of ROBO1 + ROBO4.
ITGA4/ITGB1 binds JAML.
PTPRD/PTPRF/PTPRS binds PTPRD/PTPRF/PTPRS.
PTPRD/PTPRF/PTPRS activates PPFIA1 group (PPFIA1, PPFIA2, PPFIA4, PPFIA3), the complex of CASKIN2/CASKIN1 + CASK and TRIO.
PPFIA1 group activates ERC1, RIMS1, GIT1 and GRIP1/GRIP2.
TRIO activates RHOA and RAC1.
LRFN5/LRFN4 binds PTPRD/PTPRF/PTPRS.
LRRC4B binds PTPRD/PTPRF/PTPRS.
LRRC4C binds PTPRF.
NCAM1/NCAM2 binds CNTN2.
L1CAM binds CNTN2.
NRCAM binds CNTN2.
APP binds CNTN2.
PTPRZ1 binds CNTN2.
CNTNAP2 activates CNTN2.
NPHS1 binds NPHS1 and KIRREL3 group (KIRREL3, KIRREL2, KIRREL1, 105467707 [KIRREL]).
KIRREL3 group activates CD2AP, TJP1, NCK1/NCK2, the complex of PARD3 + PARD6B/PARD6G/PARD6A + PRKCI and CASK.
NCK1/NCK2 indirectly activates WASL.
WASL indirectly activates ARPC5L group (ARPC5L, ARPC5, ARPC4, ARPC3, ARPC1B, ARPC1A, ACTR3B, ACTR3, ACTR2, ARPC2).
ARPC5L group activates ACTG1/ACTB/105474784 [ACTB_G1].
TJP1 indirectly activates MAGI1/MAGI2.
MAGI1/MAGI2 activates ACTG1/ACTB/105474784 [ACTB_G1].
CD2AP indirectly activates NPHS2.
NPHS2 activates TRPC6 and ACTG1/ACTB/105474784 [ACTB_G1].
NPHS1 activates CD2AP, TJP1, NCK1/NCK2 and the complex of PARD3 + PARD6B/PARD6G/PARD6A + PRKCI.
KIRREL3 group binds NPHS1 and KIRREL3 group.
NTRK3 binds PTPRS.
PTPRS activates CTNNB1 by dephosphorylation.
CTNNB1 binds CDH1.
LRRTM4 binds PTPRS.
SLITRK1 group (SLITRK1, SLITRK5, SLITRK6, SLITRK2) binds PTPRS.
IL1RAPL1/IL1RAPL2 binds PTPRD.
PTPRD activates MTSS1/MTSS2.
IL1RAP binds PTPRD.
NLGN2 group (NLGN2, NLGN3, NLGN4X, NLGN1) binds PTPRD.
MPZ binds MPZ.
MPZ activates PMP2, PMP22 and MBP.
FGA/FGB/FGG binds ICAM1.
ICAM1 indirectly activates PRKCA/PRKCB/PRKCG via Calcium cation.
ICAM1 indirectly activates RHOA/RAC1.
ICAM1 activates MSN/RDX/EZR and ACTN1/ACTN4.
RHOA/RAC1 indirectly activates PTK2, BCAR1, PXN and MYLK group (MYLK, MYLK4, MYLK3, MYLK2).
RHOA/RAC1 activates MSN/RDX/EZR and ACTN1/ACTN4.
ACTN1/ACTN4 binds ACTG1/ACTB/105474784 [ACTB_G1].
MSN/RDX/EZR binds ACTG1/ACTB/105474784 [ACTB_G1].
PRKCA/PRKCB/PRKCG indirectly activates MAPK14 group (MAPK14, MAPK13, MAPK11, MAPK12), MAPK10/MAPK9/MAPK8 and MAPK1/MAPK3.
ITGAM/ITGB2 binds ICAM1 and ICAM2.
ICAM2 activates MSN/RDX/EZR and ACTN1/ACTN4.
ITGAL/ITGB2 binds ICAM1, ICAM2 and ICAM3.
ICAM3 activates MSN/RDX/EZR and ACTN1/ACTN4.
SLITRK1/SLITRK3/SLITRK2 binds PTPRD.
NECTIN3/NECTIN1/NECTIN4 binds NECTIN1.
NECTIN1 activates AFDN.
AFDN activates LMO7, SSX2IP, ACTN1/ACTN4, SORBS1, VCL and CDC42.
SSX2IP activates ACTG1/ACTB/105474784 [ACTB_G1].
LMO7 activates ACTG1/ACTB/105474784 [ACTB_G1].
ACTN1/ACTN4 activates ACTG1/ACTB/105474784 [ACTB_G1].
CDC42 indirectly activates IQGAP1.
RAP1A/RAP1B indirectly activates IQGAP1.
SORBS1 activates ACTG1/ACTB/105474784 [ACTB_G1].
VCL activates ACTG1/ACTB/105474784 [ACTB_G1].
CD96 binds NECTIN1.
NECTIN3/NECTIN2 binds NECTIN2.
NECTIN2 activates AFDN.
TIGIT binds NECTIN2.
GD1b/D-Galactosyl-N-acetyl-D-galactosaminyl-(N-acetylneuraminyl)-D-galactosyl-D-glucosylceramide/N-Acetylneuraminyl-D-galactosyl-N-acetyl-D-galactosaminyl-(N-acetylneuraminyl)-D-galactosyl-D-glucosylceramide binds MAG.
MAG activates TUBA3E group and DYNLL2/DYNLL1.
105484282 [CLEC4L_M]/105484318 [CLEC4L_M] binds ICAM2 and ICAM3.
SLAMF1 binds SLAMF1.
SLAMF1 activates SH2D1A, SH2D1B, PTPN6/PTPN11, INPP5D and CSK.
SH2D1A activates FYN/LCK.
FYN/LCK activates PRKCQ and INPP5D by phosphorylation.
INPP5D indirectly activates DOK1/DOK2.
DOK1/DOK2 indirectly activates RASA1.
SH2D1B activates FYN.
FYN activates PLCG1/PLCG2 by phosphorylation.
PLCG1/PLCG2 indirectly activates Calcium cation.
PLCG1/PLCG2 indirectly activates MAPK1/MAPK3.
CD244 binds CD48.
CD48 activates SH2D1A, SH2D1B, PTPN6/PTPN11, INPP5D and CSK.
CD226 binds NECTIN2.
NECTIN3 group (NECTIN3, PVR, NECTIN1, NECTIN2, NECTIN4, 105478512 [PVR]) binds NECTIN3.
NECTIN3 activates AFDN.
TIGIT binds NECTIN3.
NECTIN1/NECTIN4 binds NECTIN4.
NECTIN4 activates AFDN.
CADM4 group (CADM4, CADM1, CADM2, CADM3, NECTIN1) binds CADM3.
CADM3 activates CASK, MPP3/MPP7/PALS2 and EPB41L2/EPB41L3/EPB41L1.
MPP3/MPP7/PALS2 indirectly activates ACTG1/ACTB/105474784 [ACTB_G1].
CASK indirectly activates ACTG1/ACTB/105474784 [ACTB_G1].
EPB41L2/EPB41L3/EPB41L1 indirectly activates ACTG1/ACTB/105474784 [ACTB_G1].
CADM1 group (CADM1, CADM2, NECTIN3, CADM3) binds CADM1.
CADM1 activates CASK, MPP3/MPP7/PALS2 and EPB41L2/EPB41L3/EPB41L1.
CD2 binds CD48.
LY9 binds LY9.
LY9 activates SH2D1A, SH2D1B, PTPN6/PTPN11, INPP5D and CSK.
CD48 binds CD244.
CD244 activates SH2D1A, SH2D1B, PTPN6/PTPN11, INPP5D and CSK.
CD84 binds CD84.
CD84 activates SH2D1A, SH2D1B, PTPN6/PTPN11, INPP5D and CSK.
SLAMF6 binds SLAMF6.
SLAMF6 activates SH2D1A, SH2D1B, PTPN6/PTPN11, INPP5D and CSK.
SLAMF7 binds SLAMF7.
SLAMF7 activates SH2D1A, SH2D1B, PTPN6/PTPN11, INPP5D and CSK.
CRTAM binds CADM1.
PVR/NECTIN2/105478512 [PVR] binds CD226.
CD226 activates the complex of ITGAL/ITGB2 + FYN and GRB2.
GRB2 activates LCP2.
GRB2 indirectly activates PIK3R1 group (PIK3R1, PIK3R2, PIK3R3, PIK3CB, PIK3CD, PIK3CA).
PIK3R1 group indirectly activates AKT3/AKT1/AKT2.
AKT3/AKT1/AKT2 inhibits FOXO1 by phosphorylation.
LCP2 indirectly activates VAV2/VAV1/VAV3.
VAV2/VAV1/VAV3 indirectly activates PLCG1/PLCG2.
CD80 binds CD28.
CD28 activates PIK3R1 group and GRB2.
PIK3R1 group indirectly activates PDPK1.
PDPK1 indirectly activates AKT3/AKT1/AKT2.
CD86 binds CD28.
PVR group (NECTIN3, PVR, NECTIN2, 105478512 [PVR]) binds TIGIT.
TIGIT activates GRB2.
GRB2 activates INPP5D.
INPP5D indirectly inhibits MAP2K1/MAP2K2, PIK3R1 group and TRAF6.
PVR/NECTIN1/105478512 [PVR] binds CD96.
CD96 activates GRB2.

Genes:
MYLK (105470265): myosin light chain kinase, smooth muscle isoform X1 [K00907; EC 2.7.11.18]
MYLK4 (105487309): myosin light chain kinase family member 4 isoform X3 [K00907; EC 2.7.11.18]
MYLK3 (105492213): myosin light chain kinase 3 isoform X1 [K00907; EC 2.7.11.18]
MYLK2 (105496167): myosin light chain kinase 2, skeletal/cardiac muscle [K00907; EC 2.7.11.18]
PIK3CB (105469947): phosphatidylinositol 4,5-bisphosphate 3-kinase catalytic subunit beta isoform isoform X1 [K00922; EC 2.7.1.153]
PIK3CD (105478978): phosphatidylinositol 4,5-bisphosphate 3-kinase catalytic subunit delta isoform isoform X1 [K00922; EC 2.7.1.153]
PIK3CA (105489973): phosphatidylinositol 4,5-bisphosphate 3-kinase catalytic subunit alpha isoform [K00922; EC 2.7.1.153]
PLCG1 (105496357): 1-phosphatidylinositol 4,5-bisphosphate phosphodiesterase gamma-1 isoform X1 [K01116; EC 3.1.4.11]
CTNNB1 (105480261): catenin beta-1 isoform X1 [K02105]
PIK3R1 (105475205): phosphatidylinositol 3-kinase regulatory subunit alpha isoform X1 [K02649]
PIK3R2 (105488082): LOW QUALITY PROTEIN: phosphatidylinositol 3-kinase regulatory subunit beta [K02649]
PIK3R3 (105494953): LOW QUALITY PROTEIN: phosphatidylinositol 3-kinase regulatory subunit gamma [K02649]
PRKCA (105469029): protein kinase C alpha type isoform X1 [K02677; EC 2.7.11.13]
GSK3B (105470323): glycogen synthase kinase-3 beta isoform X1 [K03083; EC 2.7.11.26]
INPP5D (105473898): phosphatidylinositol 3,4,5-trisphosphate 5-phosphatase 1 [K03084; EC 3.1.3.86]
TRAF6 (105471571): TNF receptor-associated factor 6 [K03175; EC 2.3.2.27]
FGA (105463511): fibrinogen alpha chain [K03903]
FGB (105463510): fibrinogen beta chain [K03904]
FGG (105463512): fibrinogen gamma chain isoform X1 [K03905]
PARD3 (105495968): partitioning defective 3 homolog isoform X1 [K04237]
RASA1 (105475018): Ras GTPase-activating protein 1 [K04352]
RAP1A (105479203): ras-related protein Rap-1A isoform X1 [K04353]
FGFR1 (105476567): fibroblast growth factor receptor 1 isoform X1 [K04362; EC 2.7.10.1]
GRB2 (105469160): growth factor receptor-bound protein 2 [K04364]
MAP2K1 (105488275): dual specificity mitogen-activated protein kinase kinase 1 [K04368; EC 2.7.12.2]
MAP2K2 (105485357): dual specificity mitogen-activated protein kinase kinase 2 isoform X1 [K04369; EC 2.7.12.2]
MAPK1 (105480656): LOW QUALITY PROTEIN: mitogen-activated protein kinase 1 [K04371; EC 2.7.11.24]
MAPK3 (105482882): mitogen-activated protein kinase 3 [K04371; EC 2.7.11.24]
RAC1 (105497946): ras-related C3 botulinum toxin substrate 1 isoform X1 [K04392]
CDC42 (105494398): cell division control protein 42 homolog isoform X1 [K04393]
PAK1 (105468800): serine/threonine-protein kinase PAK 1 isoform X1 [K04409; EC 2.7.11.1]
PAK2 (105470983): LOW QUALITY PROTEIN: serine/threonine-protein kinase PAK 2 [K04410; EC 2.7.11.1]
MAPK10 (105479668): mitogen-activated protein kinase 10 isoform X1 [K04440; EC 2.7.11.24]
MAPK9 (105484084): mitogen-activated protein kinase 9 [K04440; EC 2.7.11.24]
MAPK8 (105486663): mitogen-activated protein kinase 8 isoform X1 [K04440; EC 2.7.11.24]
MAPK14 (105474512): mitogen-activated protein kinase 14 isoform X1 [K04441; EC 2.7.11.24]
MAPK13 (105474514): mitogen-activated protein kinase 13 isoform X1 [K04441; EC 2.7.11.24]
MAPK11 (105489757): mitogen-activated protein kinase 11 [K04441; EC 2.7.11.24]
MAPK12 (105489758): mitogen-activated protein kinase 12 isoform X1 [K04441; EC 2.7.11.24]
AKT3 (105474669): RAC-gamma serine/threonine-protein kinase isoform X1 [K04456; EC 2.7.11.1]
AKT1 (105489842): RAC-alpha serine/threonine-protein kinase [K04456; EC 2.7.11.1]
AKT2 (105495343): RAC-beta serine/threonine-protein kinase isoform X1 [K04456; EC 2.7.11.1]
RHOA (105480439): transforming protein RhoA [K04513]
APP (105472804): amyloid-beta A4 protein isoform X1 [K04520]
IL1RAP (105470858): interleukin 1 receptor accessory protein [K04723]
SCN8A (105474340): voltage-gated sodium channel type VIII alpha [K04840]
KCNA1 (105484164): potassium voltage-gated channel Shaker-related subfamily A member 1 [K04874]
KCNA2 (105479232): potassium voltage-gated channel Shaker-related subfamily A member 2 [K04875]
KCNA4 (105471475): potassium voltage-gated channel Shaker-related subfamily A member 4 [K04877]
KCNA6 (105484163): potassium voltage-gated channel Shaker-related subfamily A member 6 [K04879]
KCNQ2 (105470490): potassium voltage-gated channel KQT-like subfamily member 2 [K04927]
KCNQ3 (105492824): potassium voltage-gated channel KQT-like subfamily member 3 [K04928]
TRPC6 (105466503): transient receptor potential cation channel subfamily C member 6 [K04969]
KDR (105463529): vascular endothelial growth factor receptor 2 isoform X1 [K05098; EC 2.7.10.1]
NTRK3 (105488353): NT-3 growth factor receptor isoform X1 [K05101; EC 2.7.10.1]
IL1RAPL1 (105490366): interleukin 1 receptor accessory protein-like [K05170]
IL1RAPL2 (105499700): interleukin 1 receptor accessory protein-like [K05170]
CD80 (105470340): CD80 antigen [K05412]
CD86 (105470293): T-lymphocyte activation antigen CD86 isoform X2 [K05413]
BAIAP2 (105469290): BAI1-associated protein 2 [K05627]
MAGI2 (105475378): membrane-associated guanylate kinase, WW and PDZ domain-containing protein 2 isoform X1 [K05629]
MAGI1 (105483536): membrane-associated guanylate kinase, WW and PDZ domain-containing protein 1 isoform X1 [K05631]
CDH1 (105491370): cadherin-1 isoform X1 [K05689]
ACTG1 (105469296): actin, cytoplasmic 2 [K05692]
105474784: LOW QUALITY PROTEIN: actin-like [K05692]
ACTB (105497365): actin, cytoplasmic 1 [K05692]
PTPRF (105494887): receptor-type tyrosine-protein phosphatase F isoform X1 [K05695; EC 3.1.3.48]
PTPN6 (105484215): tyrosine-protein phosphatase non-receptor type 6 isoform X1 [K05697; EC 3.1.3.48]
ACTN1 (105472884): alpha-actinin-1 isoform X1 [K05699]
ACTN4 (105495398): alpha-actinin-4 isoform X1 [K05699]
VCL (105466004): vinculin isoform X1 [K05700]
TJP1 (105497535): LOW QUALITY PROTEIN: tight junction protein ZO-1 [K05701]
AFDN (105487581): afadin isoform X1 [K05702]
FYN (105492092): tyrosine-protein kinase Fyn isoform X1 [K05703; EC 2.7.10.2]
SRC (105496309): proto-oncogene tyrosine-protein kinase Src isoform X1 [K05704; EC 2.7.10.2]
ITGAL (105483005): LOW QUALITY PROTEIN: integrin alpha-L [K05718]
ITGB1 (105479922): integrin beta-1 isoform X1 [K05719]
PTK2 (105488506): focal adhesion kinase 1 [K05725; EC 2.7.10.2]
BCAR1 (105491272): breast cancer anti-estrogen resistance protein 1 isoform X1 [K05726]
CSK (105490961): tyrosine-protein kinase CSK [K05728; EC 2.7.10.4]
VAV2 (105471878): guanine nucleotide exchange factor VAV2 isoform X1 [K05730]
VAV1 (105484575): proto-oncogene vav [K05730]
VAV3 (105489209): guanine nucleotide exchange factor VAV3 isoform X1 [K05730]
PAK3 (105490475): serine/threonine-protein kinase PAK 3 isoform X1 [K05733; EC 2.7.11.1]
PAK4 (105495382): serine/threonine-protein kinase PAK 4 isoform X1 [K05734; EC 2.7.11.1]
PAK6 (105492409): serine/threonine-protein kinase PAK 6 isoform X1 [K05735; EC 2.7.11.1]
PAK5 (105481528): serine/threonine-protein kinase PAK 5 [K05736; EC 2.7.11.1]
GIT1 (105476692): ARF GTPase-activating protein GIT1 isoform X4 [K05737]
ARPC5L (105463913): actin-related protein 2/3 complex subunit 5-like protein [K05754]
ARPC5 (105484569): actin-related protein 2/3 complex subunit 5 [K05754]
ARPC4 (105477669): actin-related protein 2/3 complex subunit 4 isoform X1 [K05755]
ARPC3 (105487152): LOW QUALITY PROTEIN: actin-related protein 2/3 complex subunit 3 [K05756]
ARPC1B (105497678): actin-related protein 2/3 complex subunit 1B [K05757]
ARPC1A (105497684): actin-related protein 2/3 complex subunit 1A [K05757]
ARPC2 (105481206): actin-related protein 2/3 complex subunit 2 [K05758]
PXN (105494778): paxillin isoform X1 [K05760]
RDX (105493642): radixin isoform X1 [K05762]
MSN (105476700): moesin isoform X1 [K05763]
LYN (105482277): tyrosine-protein kinase Lyn isoform X1 [K05854; EC 2.7.10.2]
LCK (105494636): tyrosine-protein kinase Lck isoform X1 [K05856; EC 2.7.10.2]
PLCG2 (105491204): 1-phosphatidylinositol 4,5-bisphosphate phosphodiesterase gamma-2 isoform X1 [K05859; EC 3.1.4.11]
PRKCI (105465838): protein kinase C iota type isoform X1 [K06069; EC 2.7.11.13]
NECTIN1 (105476359): poliovirus receptor-related protein 1 [K06081]
LMO7 (105481741): F-box protein 20 [K06084]
SSX2IP (105482757): afadin- and alpha-actinin-binding protein isoform X1 [K06085]
SORBS1 (105478501): sorbin and SH3 domain-containing protein 1 isoform X1 [K06086]
F11R (105498191): junctional adhesion molecule 1 [K06089]
PARD6B (105470680): partitioning defective 6 homolog beta [K06093]
PARD6G (105489258): partitioning defective 6 homolog gamma [K06093]
PARD6A (105491416): partitioning defective 6 homolog alpha isoform X1 [K06093]
MPDZ (105489102): multiple PDZ domain protein [K06095]
TJP2 (105491857): tight junction protein 2 [K06098]
CASK (105463230): peripheral plasma membrane protein CASK isoform X1 [K06103; EC 2.7.11.1]
SPTAN1 (105463988): spectrin alpha chain, non-erythrocytic 1 [K06114]
SPTBN1 (105465041): spectrin beta chain, non-erythrocytic 1 isoform X1 [K06115]
SPTBN5 (105491829): spectrin beta chain, non-erythrocytic 5 [K06115]
SPTBN4 (105495626): spectrin beta chain, non-erythrocytic 4 isoform X1 [K06115]
PDPK1 (105485792): 3-phosphoinositide-dependent protein kinase 1 isoform X3 [K06276; EC 2.7.11.1]
CD2 (105479110): T-cell surface antigen CD2 [K06449]
ITGAM (105482963): integrin alpha-M isoform X1 [K06461]
ITGAX (105482964): integrin alpha X [K06462]
ITGB2 (105472505): integrin beta-2 isoform X1 [K06464]
CD28 (105468057): CD28 molecule precursor [K06470]
CD48 (105498184): CD48 antigen [K06479]
ITGA4 (105499538): integrin alpha-4 [K06483]
ITGA5 (105474221): integrin alpha-5 [K06484]
ICAM3 (105476271): intercellular adhesion molecule 3 [K06486]
ICAM1 (105476548): intercellular adhesion molecule 1 [K06490]
NCAM1 (105493592): neural cell adhesion molecule 1 isoform X1 [K06491]
NCAM2 (105498550): neural cell adhesion molecule 2 isoform X1 [K06491]
ITGB3 (105483061): integrin beta-3 [K06493]
CD84 (105498182): CD84 antigen [K06511]
CD96 (105470429): CD96 antigen [K06517]
ICAM2 (105468990): intercellular adhesion molecule 2 [K06523]
NECTIN2 (105478519): poliovirus receptor-related protein 2 [K06531]
SLAMF1 (105498180): signaling lymphocytic activation molecule isoform X1 [K06536]
PVR (105478510): poliovirus receptor [K06539]
105478512: poliovirus receptor [K06539]
L1CAM (105467318): L1 cell adhesion molecule [K06550]
105484282: CD209 antigen [K06563]
105484318: LOW QUALITY PROTEIN: CD209 antigen [K06563]
CD226 (105476948): CD226 antigen [K06567]
LY9 (105498281): lymphocyte antigen 9 [K06570]
CD244 (105498187): natural killer cell receptor 2B4 [K06582]
NECTIN3 (105470416): poliovirus receptor-related protein 3 [K06592]
NECTIN4 (105498195): poliovirus receptor-related 4 [K06593]
ABL1 (105464039): tyrosine-protein kinase ABL1 isoform X1 [K06619; EC 2.7.10.2]
NRP1 (105479920): neuropilin 1 [K06724]
SLAMF7 (105498186): SLAM family member 7 [K06733]
JAM2 (105472817): junctional adhesion molecule 2 [K06735]
CDH2 (105465484): cadherin-2 isoform X1 [K06736]
ROBO1 (105485564): roundabout, axon guidance receptor 1 [K06753]
ROBO2 (105485558): roundabout homolog 2 isoform X1 [K06754]
ROBO3 (105476280): roundabout, axon guidance receptor 3 [K06755]
NRCAM (105475296): neuronal cell adhesion molecule [K06756]
NFASC (105484804): neurofascin [K06757]
CNTN1 (105470139): contactin 1 [K06759]
CNTN2 (105484807): contactin 2 [K06760]
DCC (105489423): deleted in colorectal carcinoma [K06765]
MPZ (105498213): myelin protein zero [K06770]
MAG (105495533): myelin associated glycoprotein [K06771]
PTPRD (105489121): receptor-type tyrosine-protein phosphatase delta isoform X1 [K06777; EC 3.1.3.48]
PTPRS (105485026): receptor-type tyrosine-protein phosphatase S isoform X2 [K06778; EC 3.1.3.48]
CADM3 (105498136): cell adhesion molecule 3 [K06780]
CADM1 (105476461): cell adhesion molecule 1 [K06781]
CADM2 (105485513): cell adhesion molecule 2 [K06782]
CADM4 (105463863): cell adhesion molecule 4 [K06783]
ROBO4 (105476278): roundabout, axon guidance receptor 4 [K06784]
JAM3 (105476152): junctional adhesion molecule 3 [K06785]
IGSF5 (105472932): junctional adhesion molecule 4 [K06786]
ESAM (105476282): endothelial cell adhesion molecule [K06787]
CXADR (105483478): coxsackievirus and adenovirus receptor [K06788]
CLMP (105476327): adipocyte-specific adhesion molecule [K06789]
NRP2 (105468039): neuropilin 2 [K06819]
PLXNA3 (105467958): plexin A [K06820]
PLXNA1 (105470220): plexin A [K06820]
PLXNA4 (105471365): plexin A [K06820]
PLXNA2 (105484884): plexin A [K06820]
SLIT1 (105478454): slit homolog 1 protein isoform X1 [K06838]
SLIT2 (105487854): slit homolog 2 protein isoform X1 [K06839]
NTN1 (105474216): netrin-1 [K06843]
SLIT3 (105480842): slit homolog 3 protein isoform X1 [K06850]
FOXO1 (105491751): forkhead box protein O1 [K07201]
PTPN11 (105493385): tyrosine-protein phosphatase non-receptor type 11 isoform X1 [K07293; EC 3.1.3.48]
LCP2 (105480850): lymphocyte cytosolic protein 2 [K07361]
NCK1 (105469922): cytoplasmic protein NCK1 isoform X1 [K07365]
105465824: tubulin alpha-3 chain isoform X1 [K07374]
TUBA3E (105466253): tubulin alpha-3E chain [K07374]
TUBA8 (105480744): tubulin alpha-8 chain isoform X1 [K07374]
105481257: tubulin alpha-4A chain isoform X1 [K07374]
TUBA1C (105492881): tubulin alpha-1C chain [K07374]
105492882: tubulin alpha-1A chain [K07374]
105492883: tubulin alpha-1A chain [K07374]
TUBAL3 (105494385): tubulin alpha chain-like 3 [K07374]
105466775: tubulin beta-8 chain-like [K07375]
TUBB1 (105470573): tubulin beta-1 chain [K07375]
TUBB4B (105471982): tubulin beta-4B chain [K07375]
105472008: LOW QUALITY PROTEIN: tubulin beta-8 chain-like [K07375]
TUBB6 (105478920): tubulin beta-6 chain isoform X1 [K07375]
TUBB4A (105484639): tubulin beta-4A chain [K07375]
105487325: tubulin beta-2B chain [K07375]
105487326: tubulin beta chain-like [K07375]
TUBB (105498618): tubulin beta chain [K07375]
NLGN2 (105473486): neuroligin [K07378]
NLGN3 (105476650): neuroligin [K07378]
NLGN4X (105478085): neuroligin [K07378]
NLGN1 (105490003): neuroligin [K07378]
CNTNAP1 (105472103): contactin-associated protein 1 isoform X1 [K07379]
CNTNAP2 (105474842): contactin-associated protein-like 2 [K07380]
UNC5C (105464214): netrin receptor unc-5 [K07521]
UNC5B (105466060): netrin receptor unc-5 [K07521]
UNC5D (105476601): netrin receptor unc-5 [K07521]
UNC5A (105484071): netrin receptor unc-5 [K07521]
LRRC4C (105471588): netrin-G1 ligand [K07523]
SRGAP1 (105473490): SLIT-ROBO Rho GTPase activating protein [K07526]
SRGAP1 (105474026): SLIT-ROBO Rho GTPase activating protein [K07526]
SRGAP3 (105477657): SLIT-ROBO Rho GTPase activating protein [K07526]
SRGAP2 (105484840): SLIT-ROBO Rho GTPase activating protein [K07526]
RAP1B (105473408): ras-related protein Rap-1b [K07836]
ARF6 (105481853): ADP-ribosylation factor 6 [K07941]
SH2D1B (105498230): SH2 domain-containing protein 1B isoform X1 [K07989]
SH2D1A (105468438): SH2 domain-containing protein 1A [K07990]
EZR (105478746): ezrin isoform X1 [K08007]
RAPGEF2 (105488645): rap guanine nucleotide exchange factor 2 isoform X1 [K08018]
RAPGEF6 (105467197): rap guanine nucleotide exchange factor 6 isoform X1 [K08020]
PTPRZ1 (105475258): receptor-type tyrosine-protein phosphatase zeta isoform X1 [K08114; EC 3.1.3.48]
TRIO (105492335): LOW QUALITY PROTEIN: triple functional domain protein [K08810; EC 2.7.11.1]
ANK2 (105486421): ankyrin-2 [K09255]
ANK3 (105466182): ankyrin-3 isoform X3 [K09259]
MYH9 (105464519): myosin-9 [K10352]
MYH11 (105467913): myosin-11 [K10352]
MYH10 (105474109): myosin-10 isoform X1 [K10352]
MYH14 (105497163): LOW QUALITY PROTEIN: myosin-14 [K10352]
DYNLL2 (105476810): dynein light chain 2, cytoplasmic [K10418]
DYNLL1 (105494713): dynein light chain 1, cytoplasmic [K10418]
MAP2 (105481123): microtubule-associated protein 2 isoform X1 [K10430]
105468423: myosin light polypeptide 6 [K12751]
105469077: myosin light polypeptide 6-like [K12751]
MYL6 (105474153): LOW QUALITY PROTEIN: myosin light polypeptide 6 [K12751]
MYL6B (105474155): myosin light chain 6B isoform X2 [K12751]
105488760: myosin light polypeptide 6-like [K12751]
105482353: myosin regulatory light polypeptide 9 [K12755]
MYL9 (105496295): myosin regulatory light polypeptide 9 [K12755]
MYL12A (105478820): myosin regulatory light chain 12A isoform X1 [K12757]
CD2AP (105490911): CD2-associated protein isoform X1 [K13738]
DOK1 (105465305): docking protein 1 isoform X1 [K14752]
RIMS1 (105479467): regulating synaptic membrane exocytosis protein 1 [K15291]
ERC1 (105484242): ELKS/RAB6-interacting/CAST family member 1 [K16072]
TIGIT (105470373): T-cell immunoreceptor with Ig and ITIM domains [K16350]
LRFN4 (105469658): leucine-rich repeat and fibronectin type-III domain-containing protein 4 isoform X2 [K16357]
LRFN5 (105481927): leucine-rich repeat and fibronectin type-III domain-containing protein 5 isoform X1 [K16358]
LRRC4B (105497152): netrin-G3 ligand [K16360]
CRTAM (105476333): cytotoxic and regulatory T-cell molecule [K16361]
GLDN (105490371): gliomedin [K16364]
IQGAP1 (105488300): ras GTPase-activating-like protein IQGAP1 [K16848]
SLAMF6 (105498183): SLAM family member 6 [K16852]
ACTR2 (105465161): actin-related protein 2 isoform X1 [K17260]
MBP (105489297): myelin basic protein isoform X1 [K17269]
PRKCQ (105494358): protein kinase C theta type isoform X1 [K18052; EC 2.7.11.13]
NPHS2 (105484503): LOW QUALITY PROTEIN: podocin [K18268]
ACTR3B (105474937): actin-related protein 3B isoform X1 [K18584]
ACTR3 (105492525): actin-related protein 3 [K18584]
PMP22 (105473520): peripheral myelin protein 22 [K19289]
PRKCB (105485029): protein kinase C beta type isoform X1 [K19662; EC 2.7.11.13]
PRKCG (105497021): protein kinase C gamma type [K19663; EC 2.7.11.13]
NCK2 (105490168): cytoplasmic protein NCK2 isoform X1 [K19862]
MTSS1 (105468472): metastasis suppressor protein 1 [K20128]
MTSS2 (105491294): metastasis suppressor protein 1 [K20128]
DOK2 (105482099): docking protein 2 isoform X1 [K20234]
GRIP1 (105473429): glutamate receptor-interacting protein [K20251]
GRIP2 (105477754): glutamate receptor-interacting protein [K20251]
CASKIN2 (105469161): CASK-interacting protein [K21952]
CASKIN1 (105485811): CASK-interacting protein [K21952]
WASL (105475007): neural Wiskott-Aldrich syndrome protein [K23612]
SPTBN2 (105469651): spectrin beta chain, non-erythrocytic 2 isoform X1 [K23932]
EPB41L2 (105465604): band 4.1-like protein 2 isoform X1 [K23961]
EPB41L3 (105478842): band 4.1-like protein 3 isoform X1 [K23961]
EPB41L1 (105496287): band 4.1-like protein 1 isoform X1 [K23961]
MPP3 (105469459): MAGUK p55 subfamily member 3 isoform X2 [K24049]
MPP7 (105479981): MAGUK p55 subfamily member 7 isoform X1 [K24049]
NPHS1 (105495497): LOW QUALITY PROTEIN: nephrin [K24496]
PMP2 (105483512): myelin P2 protein [K24977]
SLITRK1 (105481678): SLIT and NTRK-like protein 1 [K25832]
SLITRK2 (105485076): SLIT and NTRK-like protein 2 [K25833]
SLITRK3 (105466338): SLIT and NTRK-like protein 3 [K25834]
SLITRK5 (105481665): SLIT and NTRK-like protein 5 [K25836]
SLITRK6 (105481671): SLIT and NTRK-like protein 6 [K25837]
105467707: Kirrel/Neph family protein [K25874]
KIRREL3 (105476237): Kirrel/Neph family protein [K25874]
KIRREL2 (105495495): Kirrel/Neph family protein [K25874]
KIRREL1 (105498100): Kirrel/Neph family protein [K25874]
PPFIA1 (105469735): liprin-alpha [K26226]
PPFIA2 (105473289): liprin-alpha [K26226]
PPFIA4 (105484759): liprin-alpha [K26226]
PPFIA3 (105497217): liprin-alpha [K26226]
JAML (105476418): junctional adhesion molecule-like [K28137]
PALS2 (105475707): MAGUK p55 subfamily member 6 isoform X2 [K28619]
LRRTM4 (105465328): leucine-rich repeat transmembrane neuronal protein 4 isoform X1 [K28622]
